One subsystem of Gut microbiome atlas model msp_0462, a genome-scale metabolic model of unclassified Ruminococcaceae (metagenomic species pangenome msp_0462): 6 reactions.
The model file names no subsystems; reactions are grouped by the subsystem or pathway that their identifiers have in BiGG, VMH, KEGG or MetaCyc, so a group may be only a fragment of its pathway.

- (S)-3-Hydroxydodecanoyl-CoA <-> H2O + (2E)-Dodecenoyl-CoA in the cytosol. (S)-3-Hydroxydodecanoyl-CoA hydro-lyase (EC 4.2.1.17, 4.2.1.74), no gene assigned.
- (S)-3-Hydroxyhexadecanoyl-CoA <-> H2O + (2E)-Hexadecenoyl-CoA in the cytosol. (S)-3-Hydroxyhexadecanoyl-CoA hydro-lyase (EC 4.2.1.17, 4.2.1.74), no gene assigned.
- (S)-3-Hydroxytetradecanoyl-CoA <-> H2O + (2E)-Tetradecenoyl-CoA in the cytosol. (S)-3-Hydroxytetradecanoyl-CoA hydro-lyase (EC 4.2.1.17, 4.2.1.74), no gene assigned.
- (S)-Hydroxydecanoyl-CoA <-> H2O + (2E)-Decenoyl-CoA in the cytosol. (S)-Hydroxydecanoyl-CoA hydro-lyase (EC 4.2.1.17, 4.2.1.74), no gene assigned.
- (S)-Hydroxyoctanoyl-CoA <-> H2O + (2E)-Octenoyl-CoA in the cytosol. (S)-Hydroxyoctanoyl-CoA hydro-lyase (EC 4.2.1.17, 4.2.1.74), no gene assigned.
- (S)-Hydroxyhexanoyl-CoA <-> H2O + (2E)-Hexenoyl-CoA in the cytosol. (S)-Hydroxyhexanoyl-CoA hydro-lyase (EC 4.2.1.17, 4.2.1.74), no gene assigned.

Subsystem: Fatty acid elongation